Propanoate degradation in Microlunatus soli

Class: Organic acid metabolism. Proteins placed by automatic annotation (unreviewed entries).

Member: aconitate hydratase (EC 4.2.1.3). Genes: SAMN04489812_0017 (A0A1H1M6L8)
  citrate = D-threo-isocitrate [RHEA:10336]
Member: 3-isopropylmalate dehydratase (EC 4.2.1.33). Genes: leuC (SAMN04489812_5188, A0A1H1ZG21)
  (2R,3S)-3-isopropylmalate = (2S)-2-isopropylmalate [RHEA:32287]
